EMBL GEMs Lactobacillus zymae ACA DC 3411: Citric Acid Cycle
Organism: Lactobacillus zymae ACA DC 3411
6 reactions and 4 genes.
The model file names no subsystems; reactions are grouped by the subsystem or pathway that their identifiers have in BiGG, VMH, KEGG or MetaCyc, so a group may be only a fragment of its pathway.

reaction | equation | compartment | EC | gene rule | PMID
Oxoglutarate dehydrogenase (dihydrolipoamide S-succinyltransferase) | CoA + S Succinyldihydrolipoamide -> Succinyl-CoA + Dihydrolipoamide | cytosol | 2.3.1.61 | - | -
2-Oxogluterate dehydrogenase | 2-Oxoglutarate + CoA + NAD+ -> CO2 + NADH + Succinyl-CoA | cytosol | 2.3.1.61 | - | -
Citrate lyase | Citrate -> Acetate + Oxaloacetate | cytosol | 4.1.3.6 | WP_057732101.1 and WP_057732105.1 and WP_087742690.1 | -
FRD | FADH2 + Fumarate -> FAD + Succinate | cytosol | 1.3.5.1 | - | -
Fumarase | Fumarate + H2O <-> L-Malate | cytosol | 4.2.1.2 | WP_057732094.1 | -
2 oxoglutarate decarboxylase | 2-Oxoglutarate + H+ -> CO2 + Succinic semialdehyde | cytosol | 4.1.1.71 | - | -

Genes: WP_057732101.1, WP_057732105.1, WP_087742690.1, WP_057732094.1